A KEGG organism pathway
Organism: Meiothermus taiwanensis (Prokaryotes > Bacteria > Deinococcota > Meiothermus)
Genes are placed on KEGG's reference pathway by orthology. The organism may not use every step.

Reactions
  1D-myo-Inositol 3-phosphate => myo-Inositol. 1D-myo-Inositol 3-phosphate + H2O <=> myo-Inositol + Orthophosphate (R01187, EC 3.1.3.25). Catalysed by myo-inositol-1(or 4)-monophosphatase: Mtai_v1c00950.
  Inositol 1-phosphate => myo-Inositol. Inositol 1-phosphate + H2O <=> myo-Inositol + Orthophosphate (R01185, EC 3.1.3.25). Catalysed by myo-inositol-1(or 4)-monophosphatase: Mtai_v1c00950.
  myo-Inositol <=> 2,4,6/3,5-Pentahydroxycyclohexanone. myo-Inositol + NAD+ <=> 2,4,6/3,5-Pentahydroxycyclohexanone + NADH + H+ (R01183, EC 1.1.1.18). Catalysed by myo-inositol 2-dehydrogenase / D-chiro-inositol 1-dehydrogenase: Mtai_v1c12590.
  2,4,6/3,5-Pentahydroxycyclohexanone <=> 3D-3,5/4-Trihydroxycyclohexane-1,2-dione. 2,4,6/3,5-Pentahydroxycyclohexanone <=> 3D-3,5/4-Trihydroxycyclohexane-1,2-dione + H2O (R02782, EC 4.2.1.44). Catalysed by inosose dehydratase: iolE (Mtai_v1c12620).
  3D-3,5/4-Trihydroxycyclohexane-1,2-dione => 5-Deoxy-D-glucuronate. 3D-3,5/4-Trihydroxycyclohexane-1,2-dione + H2O <=> 5-Deoxy-D-glucuronate (R08603, EC 3.7.1.22). Catalysed by 3D-(3,5/4)-trihydroxycyclohexane-1,2-dione acylhydrolase (decyclizing): iolD (Mtai_v1c12630).
  5-Deoxy-D-glucuronate <=> 2-Deoxy-5-keto-D-gluconic acid (R08503, EC 5.3.1.30). Catalysed by 5-deoxy-glucuronate isomerase: iolB (Mtai_v1c25680), iolB (Mtai_v1c12580).
  2-Deoxy-5-keto-D-gluconic acid => 2-Deoxy-5-keto-D-gluconic acid 6-phosphate. 2-Deoxy-5-keto-D-gluconic acid + ATP <=> 2-Deoxy-5-keto-D-gluconic acid 6-phosphate + ADP (R05661, EC 2.7.1.92). Catalysed by 5-dehydro-2-deoxygluconokinase: iolC (Mtai_v1c12610).
  3-Oxopropanoate => Acetyl-CoA. 3-Oxopropanoate + CoA + NAD+ <=> Acetyl-CoA + CO2 + NADH + H+ (R00705, EC 1.2.1.18, 1.2.1.27). Catalysed by malonate-semialdehyde dehydrogenase (acetylating) / methylmalonate-semialdehyde dehydrogenase: Mtai_v1c04720.
  3-Oxopropanoate => Acetyl-CoA. 3-Oxopropanoate + CoA + NADP+ <=> Acetyl-CoA + CO2 + NADPH + H+ (R00706, EC 1.2.1.18). Catalysed by malonate-semialdehyde dehydrogenase (acetylating) / methylmalonate-semialdehyde dehydrogenase: Mtai_v1c04720.
  Glycerone phosphate => D-Glyceraldehyde 3-phosphate. D-Glyceraldehyde 3-phosphate <=> Glycerone phosphate (R01015, EC 5.3.1.1). Catalysed by triosephosphate isomerase (TIM): Mtai_v1c14490.
  myo-Inositol 4-phosphate => myo-Inositol. myo-Inositol 4-phosphate + H2O <=> myo-Inositol + Orthophosphate (R01186, EC 3.1.3.25). Catalysed by myo-inositol-1(or 4)-monophosphatase: Mtai_v1c00950.
  1D-chiro-Inositol <=> 1-Keto-D-chiro-inositol. 1D-chiro-Inositol + NAD+ <=> 1-Keto-D-chiro-inositol + NADH + H+ (R09951, EC 1.1.1.369). Catalysed by myo-inositol 2-dehydrogenase / D-chiro-inositol 1-dehydrogenase: Mtai_v1c12590.

This pathway is Inositol phosphate metabolism - Meiothermus taiwanensis.
KEGG pathway mtai00562
Class: Metabolism > Carbohydrate metabolism
